Chorismate biosynthesis in Moraxella catarrhalis

Class: Metabolic intermediate biosynthesis. Proteins placed by automatic annotation (unreviewed entries).

Sub-pathway: chorismate from D-erythrose 4-phosphate and phosphoenolpyruvate
Step 1 of 7: 3-deoxy-7-phosphoheptulonate synthase (EC 2.5.1.54). Genes: AO384_1778 (A0A198UDC7)
  D-erythrose 4-phosphate + phosphoenolpyruvate + H2O = 7-phospho-2-dehydro-3-deoxy-D-arabino-heptonate + phosphate [RHEA:14717]
Step 2 of 7: 3-dehydroquinate synthase (EC 4.2.3.4). Genes: aroB (AO384_0553, A0A198UQI7)
  7-phospho-2-dehydro-3-deoxy-D-arabino-heptonate = 3-dehydroquinate + phosphate [RHEA:21968]
Step 3 of 7: 3-dehydroquinate dehydratase (EC 4.2.1.10). Genes: aroQ (AO384_1842, A0A198UDK2)
  3-dehydroquinate = 3-dehydroshikimate + H2O [RHEA:21096]
Step 4 of 7: shikimate dehydrogenase (NADP(+)) (EC 1.1.1.25). Genes: aroE (AO384_0750, A0A198UL47)
  shikimate + NADP(+) = 3-dehydroshikimate + NADPH + H(+) [RHEA:17737]
Step 5 of 7: shikimate kinase (EC 2.7.1.71). Genes: aroK (AO384_0552, A0A198UMC9), aroK (EJK53_1758, A0A3A9S1Y8)
  shikimate + ATP = 3-phosphoshikimate + ADP + H(+) [RHEA:13121]
Step 6 of 7: 3-phosphoshikimate 1-carboxyvinyltransferase (EC 2.5.1.19). Genes: aroA (AO384_2064, A0A198UHK3)
  3-phosphoshikimate + phosphoenolpyruvate = 5-O-(1-carboxyvinyl)-3-phosphoshikimate + phosphate [RHEA:21256]
Step 7 of 7: chorismate synthase (EC 4.2.3.5). Genes: aroC (AO384_1784, A0A198UGT4)
  5-O-(1-carboxyvinyl)-3-phosphoshikimate = chorismate + phosphate [RHEA:21020]
